S-adenosylmethioninamine biosynthesis in Molossus molossus

Class: Amine and polyamine biosynthesis. Proteins placed by automatic annotation (unreviewed entries).

Sub-pathway: S-adenosylmethioninamine from S-adenosyl-L-methionine
Step 1 of 1: adenosylmethionine decarboxylase (EC 4.1.1.50). Genes: HJG59_000638 (A0A7J8GN64)
  S-adenosyl-L-methionine + H(+) = S-adenosyl 3-(methylsulfanyl)propylamine + CO2 [RHEA:15981]
